Organism: Syntrophothermus lipocalidus DSM 12680, genome GCF_000092405.1 (Clostridia); 9 of 12 orthologous groups of one pathway present.

- CpaA, Flp/Tad pilus assembly peptidase CpaA/TadV (COG4960): SLIP_RS09540 (WP_013176079.1, 170 aa)
- CpaB, Flp/Tad pilus assembly protein CpaB/RcpC (COG3745): SLIP_RS09525 (WP_013176076.1, 242 aa)
- CpaE, Flp/Tad pilus assembly ATPase CpaE/TadZ, contains N-terminal REC/TadZ_N domain (COG4963): SLIP_RS09520 (WP_013176075.1, 406 aa)
- CpaF, Flp/Tad pilus assembly ATPase CpaF/TadA (COG4962): SLIP_RS09515 (WP_013176074.1, 450 aa)
- Flp, Flp/Tad pilus pilin protein Flp (COG3847): SLIP_RS09545 (WP_013176080.1, 53 aa)
- TadB, Flp/Tad pilus assembly platform protein TadB (COG4965): SLIP_RS09510 (WP_049765045.1, 315 aa)
- TadC, Flp/Tad pilus assembly platform protein TadC (COG2064): SLIP_RS09505 (WP_013176072.1, 295 aa)
- TadD, Flp/Tad pilus assembly pilotin TadD, contains TPR repeats (COG5010): SLIP_RS00155 (WP_013174236.1, 1196 aa)
- TadE, Flp/Tad pilus assembly protein TadE/TadG (TadG includes C-terminal von Willebrand factor A (vWFA) domain) (COG4961): SLIP_RS09530 (WP_013176077.1, 310 aa), SLIP_RS09535 (WP_013176078.1, 135 aa)
Not found in this genome: CpaC (COG4964), RcpB (COG6008), TadF (COG6007)

Pathway or system: Flp/Tad pili.
